Teichoic acid biosynthesis in [Clostridium] ultunense Esp

Class: Cell wall biogenesis. Proteins placed by automatic annotation (unreviewed entries).

Member: N-acetylglucosaminyldiphosphoundecaprenol N-acetyl-beta-D-mannosaminyltransferase (EC 2.4.1.187). Genes: tagA (CUESP1_0184, M1ZET6)
  UDP-N-acetyl-alpha-D-mannosamine + N-acetyl-alpha-D-glucosaminyl-di-trans,octa-cis-undecaprenyl diphosphate = N-acetyl-beta-D-mannosaminyl-(1->4)-N-acetyl-alpha-D-glucosaminyl di-trans,octa-cis-undecaprenyl diphosphate + UDP + H(+) [RHEA:16053]
